# Protein biosynthesis > mRNA quality control > NMD Nonsense-Mediated Decay > eRF1-eRF3 aberrant mRNA detection complex > component eRF1

Organism: Chlamydomonas reinhardtii
Source: MapMan bin assignment (PLAZA 5.0)

Genes assigned to this bin (1):
- CHLRE_13g587050v5 (uncharacterized protein)

Identifier: 17.3.2.1.1
Parent bin: Protein biosynthesis > mRNA quality control > NMD Nonsense-Mediated Decay > eRF1-eRF3 aberrant mRNA detection complex
